Lamp1
Organism: Rattus norvegicus (translated from human by orthology)
Identifier: A0A0U1RRW1

Regulation collected from pathway and interaction resources:
- Amelx (Amelogenin, X isoform) acts on Lamp1 [CellTalkDB, Cellinker, Fantom5, Ramilowski2015, connectomeDB2020, iTALK, talklr; PMID 20382373]
- Fam3c (Protein FAM3C) acts on Lamp1 [CellTalkDB; PMID 32103204]
- Signalling regulators without a cited paper, each activates Lamp1: Il15 [Wang]
- Acss2 induces transcription of Lamp1 [SIGNOR; PMID 28552616]
- Myc (Myc proto-oncogene protein) represses transcription of Lamp1 [RegNetwork, TFactS, TRED, DoRothEA confidence A; PMID 11085504]
- Tfeb induces transcription of Lamp1 [SIGNOR; PMID 28552616]
- Binding partners, no direction known: Ap1m1 [HPRD, SPIKE; PMID 7569928, 16189514]; Ap2m1 [HPRD, SPIKE; PMID 7569928, 16713569]